# RNA processing > RNA homeostasis > mRNA deadenylation-dependent decay > mRNA deadenylation > CCR4-NOT complex > component NOT2

Organism: Manihot esculenta
Source: MapMan bin assignment (MapMan store resource 540)

Genes assigned to this bin (2):
- LOC110613778 (probable NOT transcription complex subunit VIP2)
- LOC110626409 (probable NOT transcription complex subunit VIP2)

Identifier: 16.4.3.1.2.4
Parent bin: RNA processing > RNA homeostasis > mRNA deadenylation-dependent decay > mRNA deadenylation > CCR4-NOT complex
